# Autophagy - yeast - Candida albicans
KEGG pathway cal04138
Organism: Candida albicans (Eukaryotes > Fungi > Ascomycetes > Pichiomycetes)
The steps and any description are KEGG's general ones. This genome's genes are matched to them by orthology.
Class: Cellular Processes > Transport and catabolism

Autophagy is a non-selective and bulk intracellular degradation system of eukaryotic cells and is highly conserved from yeast to human. In this process, the double-membrane vesicle, known as autophagosome, is formed and sequesters organelles or portions of cytosol. The autophagosome is subsequently fused with the vacuole for breakdown by resident hydrolases, and the resulting metabolites are delivered for reuse. In yeast, nutrient withdrawal is the primary stimulus that induces autophagy. Autophagy plays a central role in normal development and cell homeostasis of yeast.

Interactions and regulation (reference wiring, genes placed by orthology)
RAS1/RAS2 activates TPK1/TPK2.
TPK1/TPK2 indirectly inhibits ATG1 and CaO19.2848 by phosphorylation.
CaO19.2848 activates ATG9, ATG1 and CaO19.2982.
ATG1 activates ATG9 and SPO72 by phosphorylation.
SPO72 activates ATG9 and CaO19.6064/CaO19.3030.
ATG9 binds CaO19.5322 and CaO19.4614.
ATG9 activates CaO19.6064/CaO19.3030.
CaO19.2982 activates ATG9.
KOG1 binds TOR1.
CaO19.3862 binds TOR1.
The complex of ATG1 + SNF1 + CaO19.3068/CaO19.3840 activates SNF1 by phosphorylation.
SNF1 indirectly activates ATG1.
ARP2 group (ARP2, ARP3, ARC15, ARC19, ARC18, ARC40, ARC35) activates CaO19.4614.
LCB2/CaO19.6438 inhibits the complex of KOG1 + TOR1 + CaO19.3862.
The complex of KOG1 + TOR1 + CaO19.3862 activates SCH9 by phosphorylation.
The complex of KOG1 + TOR1 + CaO19.3862 inhibits CaO19.2848 by phosphorylation.
SCH9 inhibits MKC1 and RIM15.
MKC1 inhibits TPK1/TPK2 by phosphorylation.
RIM15 activates MSN4.
RIM15 inhibits UME6/UME7 by phosphorylation.
UME6/UME7 represses expression of AUT7.
The complex of GCN2 + SUI2 + KOG1 + TOR1 + CaO19.3862 inhibits GCN2 by phosphorylation.
GCN2 activates SUI2 by phosphorylation.
SUI2 activates GCN4.
The complex of CaO19.4626 + KOG1 + TOR1 + CaO19.3862 + PPH21 activates CaO19.4626 by phosphorylation.
CaO19.4626 activates PPH21.
PPH21 indirectly inhibits ATG1 by dephosphorylation.
TIP41 inhibits CaO19.4626.
The complex of ATG1 + PHO85 + PCL5 inhibits GCN4 by phosphorylation.
CaO19.2733 binds VPS34.
VPS34 activates 1-Phosphatidyl-D-myo-inositol by phosphorylation.
IPK2 indirectly inhibits 1-Phosphatidyl-1D-myo-inositol 3-phosphate.
1-Phosphatidyl-1D-myo-inositol 3-phosphate activates CaO19.6064/CaO19.3030.
VPS15 activates VPS34.
CaO19.4744 activates 1-Phosphatidyl-1D-myo-inositol 3-phosphate by dephosphorylation.
KCS1 indirectly inhibits 1-Phosphatidyl-1D-myo-inositol 3-phosphate.
APG7 activates CaO19.5033 and AUT7.
CaO19.3677 binds CaO19.5033.
The complex of CaO19.5033 + CaO19.3677 indirectly activates AUT7.
The complex of CaO19.5033 + CaO19.3677 activates CaO19.6020.
CaO19.6020 activates AUT7.
CaO19.2401 activates AUT7.
CaO19.2401 inhibits the complex of Phosphatidylethanolamine + AUT7.

Genes
RAS1 (CAALFM_C210210CA): Ras family GTPase [K07827]
RAS2 (CAALFM_C304480CA): Ras2p [K07827]
TPK1 (CAALFM_C110220CA): Tpk1p [K04345; EC 2.7.11.11]
TPK2 (CAALFM_C207210CA): cAMP-dependent protein kinase catalytic subunit [K04345; EC 2.7.11.11]
CaO19.3068 (CAALFM_C300790WA): serine/threonine protein kinase [K21157; EC 2.7.11.1]
CaO19.3840 (CAALFM_C404460CA): serine/threonine protein kinase [K21157; EC 2.7.11.1]
SNF1 (CAALFM_C501320WA): AMP-activated serine/threonine-protein kinase catalytic subunit [K12761; EC 2.7.11.1]
ATG1 (CAALFM_C404450CA): serine/threonine protein kinase [K08269; EC 2.7.11.1]
CaO19.2848 (CAALFM_CR02910WA): serine/threonine protein kinase regulatory subunit [K08331]
CaO19.2982 (CAALFM_C102910CA): protein kinase regulatory subunit [K08329]
ATG9 (CAALFM_C305040CA): autophagy protein [K17907]
SPO72 (CAALFM_C206010WA): Spo72p [K17906]
CaO19.6064 (CAALFM_C100430WA): phosphoinositide binding protein [K17908]
CaO19.3030 (CAALFM_C103330CA): hypothetical protein [K17908]
CaO19.5322 (CAALFM_C210470CA): hypothetical protein [K21141]
CaO19.4614 (CAALFM_C401790WA): autophagy protein [K08330]
ARP2 (CAALFM_CR08950WA): actin-related protein 2 [K17260]
ARP3 (CAALFM_C207320WA): actin-related protein 3 [K18584]
ARC40 (CAALFM_CR06180WA): Arc40p [K05757]
ARC35 (CAALFM_C106080CA): Arc35p [K05758]
ARC18 (CAALFM_C601140CA): Arc18p [K05756]
ARC19 (CAALFM_CR01040CA): Arc19p [K05755]
ARC15 (CAALFM_CR07210WA): Arc15p [K05754]
SCH9 (CAALFM_C203940CA): serine/threonine protein kinase [K19800; EC 2.7.11.1]
MKC1 (CAALFM_CR00120CA): mitogen-activated serine/threonine-protein kinase [K04464; EC 2.7.11.24]
LCB2 (CAALFM_C113900CA): serine C-palmitoyltransferase [K00654; EC 2.3.1.50]
CaO19.6438 (CAALFM_CR08640CA): serine C-palmitoyltransferase [K00654; EC 2.3.1.50]
KOG1 (CAALFM_C105460WA): ubiquitin-binding TORC1 subunit [K07204]
TOR1 (CAALFM_C207330WA): phosphatidylinositol kinase-related protein kinase [K07203; EC 2.7.11.1]
CaO19.3862 (CAALFM_CR06090WA): TOR complex subunit [K08266]
CaO19.4626 (CAALFM_C401670CA): hypothetical protein [K17606]
PPH21 (CAALFM_C301600WA): phosphoprotein phosphatase 2A catalytic subunit [K04382; EC 3.1.3.16]
TIP41 (CAALFM_C504520WA): Tip41p [K17607]
RIM15 (CAALFM_C700740WA): protein kinase [K12767; EC 2.7.11.36]
MSN4 (CAALFM_C108940CA): stress-responsive transcriptional activator [K09468]
GCN2 (CAALFM_C701330CA): serine/threonine-protein kinase [K16196; EC 2.7.11.1]
SUI2 (CAALFM_C106960WA): translation initiation factor eIF2 subunit alpha [K03237]
GCN4 (CAALFM_C209940WA): amino acid starvation-responsive transcription factor [K09464]
PHO85 (CAALFM_C104520CA): cyclin-dependent serine/threonine-protein kinase [K06655; EC 2.7.11.22]
PCL5 (CAALFM_C505190WA): Pcl5p [K21197]
UME6 (CAALFM_C106280CA): Ume6p [K09243]
UME7 (CAALFM_C402560CA): DNA-binding transcriptional regulator [K09243]
AUT7 (CAALFM_C105700WA): ubiquitin-like protein [K08341]
CaO19.2733 (CAALFM_C402670WA): beclin 1 [K08334]
VPS15 (CAALFM_C601190CA): ubiquitin-binding serine/threonine protein kinase [K08333; EC 2.7.11.1]
VPS34 (CAALFM_C106680WA): phosphatidylinositol 3-kinase [K00914; EC 2.7.1.137]
IPK2 (CAALFM_C209730CA): inositol polyphosphate multikinase [K00915; EC 2.7.1.140, 2.7.1.151]
KCS1 (CAALFM_CR05260CA): inositol polyphosphate kinase [K07756; EC 2.7.4.21]
CaO19.4744 (CAALFM_C108860CA): phosphatidylinositol-3-phosphatase [K18083; EC 3.1.3.64, 3.1.3.95]
CaO19.5033 (CAALFM_C113950CA): hypothetical protein [K08336]
APG7 (CAALFM_CR06730WA): Apg7p [K08337]
CaO19.3677 (CAALFM_C102200CA): hypothetical protein [K08339]
CaO19.6020 (CAALFM_C100860WA): hypothetical protein [K08343]
CaO19.2401 (CAALFM_CR03220CA): cysteine protease [K08342; EC 3.4.22.-]
VAM3 (CAALFM_C304320WA): SNAP receptor [K21155]
CaO19.1182 (CAALFM_C600240CA): hypothetical protein [K08502]
VTI1 (CAALFM_C303400CA): v-SNARE protein [K08493]
YKT6 (CAALFM_C102860CA): palmitoyltransferase [K08516]
SEC18 (CAALFM_C113580WA): AAA family ATPase [K06027; EC 3.6.4.6]
CaO19.2518 (CAALFM_CR01350CA): hypothetical protein [K15296]
YPT7 (CAALFM_C102870WA): Ypt7p [K07897; EC 3.6.5.2]
YPT72 (CAALFM_C206910WA): Rab family GTPase [K07897; EC 3.6.5.2]
CaO19.479 (CAALFM_CR03960CA): hypothetical protein [K20195]
CaO19.5726 (CAALFM_C603580WA): hypothetical protein [K21156]
VPS11 (CAALFM_C405910CA): tethering complex subunit [K20179]
VPS16 (CAALFM_C104540CA): tethering complex subunit [K20180]
CaO19.5543 (CAALFM_C602720CA): hypothetical protein [K20181]
PEP3 (CAALFM_C603020WA): tethering complex subunit [K20181]
CaO19.5718 (CAALFM_C603520CA): hypothetical protein [K20181]
VPS33 (CAALFM_C205940CA): tethering complex ATP-binding subunit [K20182]
CaO19.7642 (CAALFM_CR10590WA): CORVET complex subunit [K20177]
VPS8 (CAALFM_C300700WA): CORVET complex membrane-binding subunit [K20178]
CaO19.1567 (CAALFM_C202440WA): hypothetical protein [K20183]
VPS41 (CAALFM_C109920WA): Vps41p [K20184]
CaO19.5618 (CAALFM_C603300CA): hypothetical protein [K12479]
APR1 (CAALFM_C207400CA): proteinase A [K01381; EC 3.4.23.25]
PRB1 (CAALFM_C206880CA): Prb1p [K01336; EC 3.4.21.48, 3.4.21.-]
CaO19.7196 (CAALFM_C703860WA): proteinase B [K01336; EC 3.4.21.48, 3.4.21.-]
ATG15 (CAALFM_C601740CA): triglyceride lipase [K17900; EC 3.1.1.3]
AVT4 (CAALFM_C111750WA): Avt4p [K14209]
CaO19.6984 (CAALFM_C305460WA): hypothetical protein [K14209]
